# Acarbose and validamycin biosynthesis - Leptotrichia sp. oral taxon 498
KEGG pathway leq00525
Organism: Leptotrichia sp. oral taxon 498 (Prokaryotes > Bacteria > Fusobacteriota > Leptotrichia)
Derived from the reference map by orthology, which does not show that the pathway is active here.
Class: Metabolism > Biosynthesis of other secondary metabolites

## Reactions
* D-Glucose 1-phosphate => dTDP-glucose. dTTP + D-Glucose 1-phosphate <=> Diphosphate + dTDP-glucose (R02328, EC 2.7.7.24). Catalysed by glucose-1-phosphate thymidylyltransferase: BCB68_03455.
* dTDP-glucose => dTDP-4-oxo-6-deoxy-D-glucose. dTDP-glucose <=> dTDP-4-oxo-6-deoxy-D-glucose + H2O (R06513, EC 4.2.1.46). Catalysed by dTDP-glucose 4,6-dehydratase: BCB68_03895.
